# Cationic antimicrobial peptide (CAMP) resistance - Streptomyces nodosus
KEGG pathway snq01503
Organism: Streptomyces nodosus (Prokaryotes > Bacteria > Actinomycetota > Streptomyces)
Genes are placed on KEGG's reference pathway by orthology. The organism may not use every step.
Only part of this genome's gene assignments is listed here.
Class: Human Diseases > Drug resistance: antimicrobial

Genes
* CP978_11095: N-acetylmuramoyl-L-alanine amidase [K01448; EC 3.5.1.28]
* CP978_17540: peptidylprolyl isomerase [K03767; EC 5.2.1.8]
